Organism: Talaromyces rugulosus. Proteins placed by automatic annotation (unreviewed entries).

Sub-pathway: (R)-lactate from methylglyoxal
Step 2 of 2: hydroxyacylglutathione hydrolase (EC 3.1.2.6). Genes: TRUGW13939_05517 (A0A7H8QY60)
  an S-(2-hydroxyacyl)glutathione + H2O = a 2-hydroxy carboxylate + glutathione + H(+) [RHEA:21864]

Not placed at a step:
Other members. Genes: TRUGW13939_05814 (A0A7H8QXL4)

Pathway: methylglyoxal degradation (secondary metabolite metabolism) in Talaromyces rugulosus.
